Pentose phosphate pathway in Podospora anserina (strain S / ATCC MYA-4624 / DSM 980 / FGSC 10383)
Subsystem of Path2Models BMID000000141072, a genome-scale metabolic model of Podospora anserina (strain S / ATCC MYA-4624 / DSM 980 / FGSC 10383). It holds 20 reactions and 22 genes.
The model assigns no subsystems; reactions are grouped by the KEGG pathway of their KEGG reaction, so a group may be only a fragment of its pathway. Arrows are two-way because the pipeline did not curate directions.

- D-fructofuranose 1,6-bisphosphate(4-) <-> D-glyceraldehyde 3-phosphate + glycerone phosphate in the intracellular. D-fructose-1,6-bisphosphate D-glyceraldehyde-3-phosphate-lyase (glycerone-phosphate-forming) (EC 4.1.2.13), encoded by PODANS_0_710 [PODANSg126] or PODANS_6_1000 [PODANSg7446].
- sedoheptulose 7-phosphate(2-) + D-glyceraldehyde 3-phosphate <-> D-xylulose 5-phosphate(2-) + D-ribose 5-phosphate in the intracellular. Sedoheptulose-7-phosphate:D-glyceraldehyde-3-phosphate glycolaldehyde transferase (EC 2.2.1.1), encoded by PODANS_2_2940 [PODANSg8079].
- H(+) + AMP + 5-phosphoribosyl diphosphate <-> ATP + D-ribose 5-phosphate in the intracellular. ATP:D-ribose-5-phosphate diphosphotransferase (EC 2.7.6.1), encoded by PODANS_6_9750 [PODANS72p176] or PODANS_3_4660 [PODANSg6290] or PODANS_3_8360 [PODANSg6677].
- H(+) + ADP + D-ribose 5-phosphate <-> ATP + beta-D-ribose in the intracellular. ATP:D-ribose 5-phosphotransferase (EC 2.7.1.15), encoded by PODANS_3_3540 [PODANSg6174].
- D-ribulose 5-phosphate(2-) <-> D-ribose 5-phosphate in the intracellular. D-ribose-5-phosphate aldose-ketose-isomerase (EC 5.3.1.20, 5.3.1.6), encoded by PODANS_3_2460 [PODANSg6046] or PODANS_6_1020 [PODANSg7444].
- alpha-D-ribose 1-phosphate(2-) <-> D-ribose 5-phosphate in the intracellular. D-Ribose 1,5-phosphomutase (EC 5.4.2.2, 5.4.2.7), encoded by PODANS_1_14250 [PODANSg2151].
- D-xylulose 5-phosphate(2-) <-> D-ribulose 5-phosphate(2-) in the intracellular. D-Ribulose-5-phosphate 3-epimerase (EC 5.1.3.1), encoded by PODANS_1_18640 [PODANSg4357].
- CO(2) + D-ribulose 5-phosphate(2-) + NADPH <-> 6-phosphonatooxy-D-gluconate + NADP(+) in the intracellular. 6-phospho-D-gluconate:NADP+ 2-oxidoreductase (decarboxylating) (EC 1.1.1.-, 1.1.1.44), encoded by PODANS_7_4220 [PODANSg4621] or PODANS_1_11750 [PODANSg5877].
- H2O + 6-O-phosphono-D-glucono-1,5-lactone <-> H(+) + 6-phosphonatooxy-D-gluconate in the intracellular. 6-Phospho-D-glucono-1,5-lactone lactonohydrolase (EC 3.1.1.31), encoded by PODANS_7_9190 [PODANSg5320].
- H(+) + 6-phosphonatooxy-D-gluconate + ADP <-> ATP + D-gluconate in the intracellular. ATP:D-Gluconate 6-phosphotransferase (EC 2.7.1.12), encoded by PODANS_1_13380 [PODANSg2062].
- H2O + D-glucono-1,5-lactone <-> H(+) + D-gluconate in the intracellular. D-Glucono-1,5-lactone lactonohydrolase (EC 3.1.1.17), encoded by PODANS_1_22160 [PODANSg3564].
- H(+) + 6-O-phosphono-D-glucono-1,5-lactone + NADPH <-> NADP(+) + beta-D-glucose 6-phosphate(2-) in the intracellular. D-glucose-6-phosphate:NADP+ 1-oxidoreductase (EC 1.1.1.49), encoded by PODANS_1_9580 [PODANSg5654].
- alpha-D-glucose 6-phosphate(2-) <-> beta-D-glucose 6-phosphate(2-) in the intracellular. alpha-D-Glucose 6-phosphate ketol-isomerase (EC 5.1.3.15, 5.3.1.9), encoded by PODANS_6_9140 [PODANS72p112] or PODANS_1_3490 [PODANSg09596].
- D-xylulose 5-phosphate(2-) + D-erythrose 4-phosphate(2-) <-> D-glyceraldehyde 3-phosphate + beta-D-fructofuranose 6-phosphate(2-) in the intracellular. D-Fructose 6-phosphate:D-glyceraldehyde-3-phosphate glycolaldehyde transferase (EC 2.2.1.1), encoded by PODANS_2_2940 [PODANSg8079].
- D-erythrose 4-phosphate(2-) + beta-D-fructofuranose 6-phosphate(2-) <-> sedoheptulose 7-phosphate(2-) + D-glyceraldehyde 3-phosphate in the intracellular. sedoheptulose-7-phosphate:D-glyceraldehyde-3-phosphate glyceronetransferase (EC 2.2.1.2), encoded by PODANS_1_17420 [PODANSg4225].
- H(+) + D-fructofuranose 1,6-bisphosphate(4-) + ADP <-> ATP + beta-D-fructofuranose 6-phosphate(2-) in the intracellular. ATP:D-fructose-6-phosphate 1-phosphotransferase (EC 2.7.1.11), encoded by PODANS_1_14910 [PODANSg3960] or PODANS_4_9360 [PODANSg2916].
- H2O + D-fructofuranose 1,6-bisphosphate(4-) <-> beta-D-fructofuranose 6-phosphate(2-) + phosphate in the intracellular. D-Fructose-1,6-bisphosphate 1-phosphohydrolase (EC 3.1.3.11), encoded by PODANS_4_9360 [PODANSg2916] or PODANS_1_14910 [PODANSg3960].
- beta-D-fructofuranose 6-phosphate(2-) <-> alpha-D-glucose 6-phosphate(2-) in the intracellular. alpha-D-Glucose 6-phosphate ketol-isomerase (EC 5.3.1.9), encoded by PODANS_6_9140 [PODANS72p112].
- H(+) + AMP + D-fructofuranose 1,6-bisphosphate(4-) <-> ADP + beta-D-fructofuranose 6-phosphate(2-) in the intracellular. ADP:D-fructose-6-phosphate 1-phosphotransferase (EC 2.7.1.146), encoded by PODANS_4_9360 [PODANSg2916] or PODANS_1_14910 [PODANSg3960].
- H(+) + 2-deoxy-D-ribofuranose 5-phosphate(2-) + ADP <-> ATP + Deoxyribose in the intracellular. R02750 (EC 2.7.1.15), encoded by PODANS_3_3540 [PODANSg6174].